L-leucine biosynthesis in Fodinibius salinus

Class: Amino-acid biosynthesis. Proteins placed by automatic annotation (unreviewed entries).

Sub-pathway: L-leucine from 3-methyl-2-oxobutanoate
Step 4 of 4: branched-chain-amino-acid transaminase (EC 2.6.1.42). Genes: LX73_2173 (A0A5D3YI65)
  L-isoleucine + 2-oxoglutarate = (S)-3-methyl-2-oxopentanoate + L-glutamate [RHEA:24801]
  L-leucine + 2-oxoglutarate = 4-methyl-2-oxopentanoate + L-glutamate [RHEA:18321]
  L-valine + 2-oxoglutarate = 3-methyl-2-oxobutanoate + L-glutamate [RHEA:24813]
